Pathway: Arginine biosynthesis - Leisingera aquaemixtae
KEGG pathway laqu00220
Organism: Leisingera aquaemixtae (Prokaryotes > Bacteria > Alphaproteobacteria > Leisingera)
Derived from the reference map by orthology, which does not show that the pathway is active here.
Class: Metabolism > Amino acid metabolism

## Ornithine biosynthesis, glutamate => ornithine (module M00028, complete in this genome)
(1) L-Glutamate => N-Acetyl-L-glutamate. Acetyl-CoA + L-Glutamate <=> CoA + N-Acetyl-L-glutamate (R00259, EC 2.3.1.1). Catalysed by glutamate N-acetyltransferase / amino-acid N-acetyltransferase: argJ (R2C4_17850).
(2) N-Acetyl-L-glutamate => N-Acetyl-L-glutamate 5-phosphate. ATP + N-Acetyl-L-glutamate <=> ADP + N-Acetyl-L-glutamate 5-phosphate (R02649, EC 2.7.2.8). Catalysed by acetylglutamate kinase: argB (R2C4_15790).
(3) N-Acetyl-L-glutamate 5-phosphate => N-Acetyl-L-glutamate 5-semialdehyde. N-Acetyl-L-glutamate 5-semialdehyde + Orthophosphate + NADP+ <=> N-Acetyl-L-glutamate 5-phosphate + NADPH + H+ (R03443, EC 1.2.1.38). Catalysed by N-acetyl-gamma-glutamyl-phosphate reductase: R2C4_09085.
(4) N-Acetyl-L-glutamate 5-semialdehyde => N-Acetylornithine. N-Acetylornithine + 2-Oxoglutarate <=> N-Acetyl-L-glutamate 5-semialdehyde + L-Glutamate (R02283, EC 2.6.1.11). Catalysed by acetylornithine/N-succinyldiaminopimelate aminotransferase: R2C4_12160.
(5) N-Acetylornithine => L-Ornithine. N-Acetylornithine + H2O <=> Acetate + L-Ornithine (R00669, EC 3.5.1.16). Catalysed by acetylornithine deacetylase: argE (R2C4_00370), argE (R2C4_06110). Alternatively: N-Acetylornithine + L-Glutamate <=> L-Ornithine + N-Acetyl-L-glutamate (R02282, EC 2.3.1.35). Catalysed by glutamate N-acetyltransferase / amino-acid N-acetyltransferase: argJ.

## Arginine biosynthesis, ornithine => arginine (module M00844, complete in this genome)
(1) Carbamoyl phosphate + L-Ornithine => L-Citrulline. Carbamoyl phosphate + L-Ornithine <=> Orthophosphate + L-Citrulline (R01398, EC 2.1.3.3). Catalysed by ornithine carbamoyltransferase: argF (R2C4_12155).
(2) L-Citrulline + L-Aspartate => N-(L-Arginino)succinate. ATP + L-Citrulline + L-Aspartate <=> AMP + Diphosphate + N-(L-Arginino)succinate (R01954, EC 6.3.4.5). Catalysed by argininosuccinate synthase: R2C4_18010.
(3) N-(L-Arginino)succinate => L-Arginine + Fumarate. N-(L-Arginino)succinate <=> Fumarate + L-Arginine (R01086, EC 4.3.2.1). Catalysed by argininosuccinate lyase: argH (R2C4_13755).

## Ornithine-ammonia cycle (module M00978, partly present)
(1) Ammonia => L-Glutamine. ATP + L-Glutamate + Ammonia <=> ADP + Orthophosphate + L-Glutamine (R00253, EC 6.3.1.2). Catalysed by glutamine synthetase: R2C4_04030, R2C4_13260, R2C4_13365, glnA (R2C4_09660), R2C4_10835, R2C4_10845.
(2) L-Glutamine => Carbamoyl phosphate. 2 ATP + L-Glutamine + HCO3- + H2O <=> 2 ADP + Orthophosphate + L-Glutamate + Carbamoyl phosphate (R00575, EC 6.3.5.5). Catalysed by carbamoyl-phosphate synthase large subunit: carB (R2C4_12360); carbamoyl-phosphate synthase small subunit: carA (R2C4_04620).
(3) Carbamoyl phosphate => L-Citrulline. Reaction R01398 (argF), as in step 1 of module M00844.
(4) L-Citrulline => N-(L-Arginino)succinate. Reaction R01954 (R2C4_18010), as in step 2 of module M00844.
(5) N-(L-Arginino)succinate => L-Arginine. Reaction R01086 (argH), as in step 3 of module M00844.
(6) L-Arginine => CO2 + Ammonia. Reaction R13308. No gene is listed for this step.

## Further reactions
* N-Acetyl-L-citrulline => L-Citrulline. N-Acetyl-L-citrulline + H2O <=> Acetate + L-Citrulline (R09107, EC 3.5.1.16). Catalysed by acetylornithine deacetylase: argE.
* L-Arginine => L-Ornithine + Urea. L-Arginine + H2O <=> L-Ornithine + Urea (R00551, EC 3.5.3.1). Catalysed by arginase: rocF (R2C4_08720).
* L-Glutamate <=> Ammonia. L-Glutamate + NAD+ + H2O <=> 2-Oxoglutarate + Ammonia + NADH + H+ (R00243, EC 1.4.1.3). Catalysed by glutamate dehydrogenase (NAD(P)+): R2C4_05160, R2C4_01700.
* L-Glutamate <=> Ammonia. L-Glutamate + NADP+ + H2O <=> 2-Oxoglutarate + Ammonia + NADPH + H+ (R00248, EC 1.4.1.3). Catalysed by glutamate dehydrogenase (NAD(P)+): R2C4_05160, R2C4_01700.
* L-Glutamine => Ammonia. L-Glutamine + H2O <=> L-Glutamate + Ammonia (R00256, EC 3.5.1.2, 6.3.5.5). Catalysed by glutaminase: R2C4_05810; carbamoyl-phosphate synthase large subunit: carB; carbamoyl-phosphate synthase small subunit: carA; phosphoribosylformylglycinamidine synthase subunit PurQ / glutaminase: purQ (R2C4_07515).
* 2-Oxoglutarate => L-Glutamate. L-Aspartate + 2-Oxoglutarate <=> Oxaloacetate + L-Glutamate (R00355, EC 2.6.1.1). Catalysed by aspartate aminotransferase: R2C4_11025, R2C4_20810; aspartate aminotransferase: R2C4_15280.

## Modules complete in this genome
* Ornithine biosynthesis, glutamate => ornithine (M00028)
* Arginine biosynthesis, ornithine => arginine (M00844)
